Protoporphyrin-IX biosynthesis in Marinomonas communis

Class: Porphyrin-containing compound metabolism. Proteins placed by automatic annotation (unreviewed entries).

Sub-pathway: 5-aminolevulinate from L-glutamyl-tRNA(Glu)
Step 1 of 2: glutamyl-tRNA reductase (EC 1.2.1.70). Genes: hemA (C8D85_2288, A0A4R6X3D5)
  (S)-4-amino-5-oxopentanoate + tRNA(Glu) + NADP(+) = L-glutamyl-tRNA(Glu) + NADPH + H(+) [RHEA:12344]
Step 2 of 2: glutamate-1-semialdehyde 2,1-aminomutase (EC 5.4.3.8). Genes: hemL (C8D85_2345, A0A4R6X9H8)
  (S)-4-amino-5-oxopentanoate = 5-aminolevulinate [RHEA:14265]

Sub-pathway: coproporphyrinogen-III from 5-aminolevulinate
Step 1 of 4: porphobilinogen synthase (EC 4.2.1.24). Genes: C8D85_2004 (A0A4R6X6N7)
  2 5-aminolevulinate = porphobilinogen + 2 H2O + H(+) [RHEA:24064]
Step 2 of 4: hydroxymethylbilane synthase (EC 2.5.1.61). Genes: hemC (C8D85_2298, A0A4R6X3E4)
  4 porphobilinogen + H2O = hydroxymethylbilane + 4 NH4(+) [RHEA:13185]
Step 3 of 4: uroporphyrinogen-III synthase (EC 4.2.1.75). Genes: C8D85_2297 (A0A4R6X3A2)
  hydroxymethylbilane = uroporphyrinogen III + H2O [RHEA:18965]
Step 4 of 4: uroporphyrinogen decarboxylase (EC 4.1.1.37). Genes: hemE (C8D85_2445, A0A4V3DFY9)
  uroporphyrinogen III + 4 H(+) = coproporphyrinogen III + 4 CO2 [RHEA:19865]

Sub-pathway: protoporphyrinogen-IX from coproporphyrinogen-III (AdoMet route)
Step 1 of 1: coproporphyrinogen dehydrogenase (EC 1.3.98.3). Genes: C8D85_0713 (A0A4R6XCF2)
  coproporphyrinogen III + 2 S-adenosyl-L-methionine = protoporphyrinogen IX + 2 5'-deoxyadenosine + 2 L-methionine + 2 CO2 [RHEA:15425]

Sub-pathway: protoporphyrinogen-IX from coproporphyrinogen-III (O2 route)
Step 1 of 1: coproporphyrinogen oxidase (EC 1.3.3.3). Genes: hemF (C8D85_1637, A0A4R6X9K5)
  coproporphyrinogen III + O2 + 2 H(+) = protoporphyrinogen IX + 2 CO2 + 2 H2O [RHEA:18257]

Sub-pathway: protoporphyrin-IX from protoporphyrinogen-IX
Step 1 of 1. Genes: C8D85_2344 (A0A4R6X3G7)
  protoporphyrinogen IX + 3 A = protoporphyrin IX + 3 AH2 [RHEA:62000]
